Organism: Aquilegia oxysepala
Source: MapMan bin assignment (PLAZA 5.0)

Genes assigned to this bin (1):
- Aqoxy3G03142

MapMan bin: Cell cycle organisation > mitosis and meiosis > metaphase to anaphase transition > Anaphase-Promoting Complex/Cyclosome (APC/C)-dependent ubiquitination > APC/C E3 ubiquitin protein ligase complex > arc lamp subcomplex > component APC8
Identifier: 13.3.3.1.1.2.4
Parent bin: Cell cycle organisation > mitosis and meiosis > metaphase to anaphase transition > Anaphase-Promoting Complex/Cyclosome (APC/C)-dependent ubiquitination > APC/C E3 ubiquitin protein ligase complex > arc lamp subcomplex
